Organism: Carica papaya
Source: MapMan bin assignment (PLAZA 5.0)

Genes assigned to this bin (1):
- Cpa.g.sc77.9

MapMan bin: DNA damage response > base excision repair (BER) > DNA phosphatase (ZDP)
Identifier: 14.5.6
Parent bin: DNA damage response > base excision repair (BER)
